# Slc39a11
Organism: Mus musculus (translated from human by orthology)
Identifier: Q8BWY7
Protein name: Zinc transporter ZIP11

Regulation collected from pathway and interaction resources:
Ar (Androgen receptor) regulates transcription of Slc39a11 [HTRIdb; PMID 20610535]